One subsystem of AGORA2 Synergistes sp 3 1 syn1, a genome-scale metabolic model of Synergistes sp 3 1 syn1, version 2.01: 14 reactions and 17 genes.

- S-Adenosyl-L-homocysteine + H2O <=> Adenosine + L-homocysteine in the cytosol. Adenosylhomocysteinase (EC 3.3.1.1), encoded by HMPREF1006_RS11770.
- O-Acetyl-L-homoserine + Reduced thioredoxin + thiosulfate(2-) <=> Acetate + H+ + L-homocysteine + Sulfite + Oxidized thioredoxin in the cytosol. O-Acetyl-L-homoserine acetate-lyase (EC 2.5.1.49), encoded by HMPREF1006_RS04775 or HMPREF1006_RS12825 or HMPREF1006_RS00695.
- O-Acetyl-L-serine + Reduced thioredoxin + thiosulfate(2-) <=> Acetate + L-cysteine + H+ + Sulfite + Oxidized thioredoxin in the cytosol. cysteine synthase (Thiosulfate) (EC 2.5.1.47), encoded by HMPREF1006_RS09345.
- L-cysteine + H2O => Hydrogen sulfide + Ammonium + Pyruvate in the cytosol. Cysteine Desulfhydrase (EC 4.4.1.1), encoded by HMPREF1006_RS06245.
- O-Acetyl-L-homoserine + Hydrogen sulfide => Acetate + H+ + L-homocysteine in the cytosol. O-acetylhomoserine (thiol)-lyase (EC 2.5.1.49), encoded by HMPREF1006_RS00695 or HMPREF1006_RS12825 or HMPREF1006_RS04775.
- 5-Methyltetrahydrofolate + L-homocysteine <=> H+ + L-methionine + 5,6,7,8-Tetrahydrofolate in the cytosol. 5-MethyltetrahydrofolateL-homocysteine S-methyltransferase (EC 2.1.1.13), encoded by (HMPREF1006_RS10725 or HMPREF1006_RS03845) or HMPREF1006_RS03850.
- ATP + H2O + L-methionine => S-Adenosyl-L-methionine + phosphate + Diphosphate in the cytosol. Methionine Adenosyltransferase (EC 2.5.1.6), encoded by HMPREF1006_RS09075.
- L-Methionine Sulfoxide + Reduced thioredoxin <=> H2O + L-methionine + Oxidized thioredoxin in the cytosol. L-methionine-S-oxide reductase, reversible (EC 1.8.4.13, 1.8.4.14), encoded by HMPREF1006_RS13760.
- O-Acetyl-L-serine + Hydrogen sulfide => Acetate + L-cysteine + H+ in the cytosol. cysteine synthase (EC 2.5.1.47), encoded by HMPREF1006_RS09345.
- Hydrogen sulfide + O-Succinyl-L-homoserine => H+ + L-homocysteine + Succinate in the cytosol. O-succinylhomoserine lyase (H2S), irreversible (EC 4.2.99.9), encoded by HMPREF1006_RS04775 or HMPREF1006_RS12825 or HMPREF1006_RS00695.
- L-cystathionine + H2O => L-homocysteine + Ammonium + Pyruvate in the cytosol. cystathionine b-lyase (EC 4.4.1.8), encoded by HMPREF1006_RS06245.
- L-homoserine + Succinyl-CoA => CoA + O-Succinyl-L-homoserine in the cytosol. homoserine O-succinyltransferase (EC 2.3.1.46), encoded by HMPREF1006_RS12830.
- Acetyl-CoA + L-serine => O-Acetyl-L-serine + CoA in the cytosol. Serine acetyltransferase (EC 2.3.1.30), encoded by HMPREF1006_RS01005.
- L-serine => Ammonium + Pyruvate in the cytosol. L-Serine Ammonia-Lyase Ec:4.3.1.17, encoded by HMPREF1006_RS03400 or ((HMPREF1006_RS11695 or HMPREF1006_RS14755) and (HMPREF1006_RS11695 or HMPREF1006_RS14760)).

Genes: HMPREF1006_RS11770, HMPREF1006_RS00695, HMPREF1006_RS12825, HMPREF1006_RS04775, HMPREF1006_RS06245, HMPREF1006_RS09345, HMPREF1006_RS12830, HMPREF1006_RS09075, HMPREF1006_RS13760, HMPREF1006_RS10725, HMPREF1006_RS03845, HMPREF1006_RS03850, HMPREF1006_RS01005, HMPREF1006_RS03400, HMPREF1006_RS11695, HMPREF1006_RS14755, HMPREF1006_RS14760

Subsystem: Methionine and cysteine metabolism